Transport, extracellular in Cycloclasticus pugetii PS 1
Subsystem of EMBL GEMs Cycloclasticus pugetii PS 1, a genome-scale metabolic model of Cycloclasticus pugetii PS 1. It holds 15 reactions and 13 genes.
The model file names no subsystems; reactions are grouped by the subsystem or pathway that their identifiers have in BiGG, VMH, KEGG or MetaCyc, so a group may be only a fragment of its pathway.

reaction | equation | compartment | EC | gene rule | PMID
Acetaldehyde reversible transport | Acetaldehyde [extracellular space] ⇌ Acetaldehyde [cytosol] | several | - | none (spontaneous) | -
Alanine-Sodium symporter | L-Alanine [extracellular space] + Sodium [extracellular space] → L-Alanine [cytosol] + Sodium [cytosol] | several | - | WP_020161870.1 | -
Benzoate transport (diffusion) | Benzoate [extracellular space] ⇌ Benzoate [cytosol] | several | - | none (spontaneous) | -
CO2 transporter via diffusion | CO2 [extracellular space] ⇌ CO2 [cytosol] | several | - | none (spontaneous) | -
Ethanolamine transport via diffusion  extracellular | Ethanolamine [extracellular space] ⇌ Ethanolamine [cytosol] | several | - | - | -
H2O transport via diffusion | H2O [extracellular space] ⇌ H2O [cytosol] | several | - | none (spontaneous) | -
H2St | Hydrogen sulfide [extracellular space] ⇌ Hydrogen sulfide [cytosol] | several | - | none (spontaneous) | -
Potassium reversible transport  via proton symport | H+ [extracellular space] + Potassium [extracellular space] → H+ [cytosol] + Potassium [cytosol] | several | - | WP_015006914.1 or WP_020162101.1 | -
Sodium proton antiporter  HNA is 11 | Sodium [cytosol] + H+ [extracellular space] → H+ [cytosol] + Sodium [extracellular space] | several | - | WP_015005606.1 or WP_015005609.1 or WP_016389581.1 or WP_020162001.1 or WP_020162002.1 | -
Ammonia reversible transport | Ammonium [extracellular space] ⇌ Ammonium [cytosol] | several | - | WP_015006816.1 (can also be spontaneous) | -
O2 transport  diffusion | O2 [extracellular space] ⇌ O2 [cytosol] | several | - | none (spontaneous) | -
Phosphate reversible transport via symport | H+ [extracellular space] + Phosphate [extracellular space] ⇌ H+ [cytosol] + Phosphate [cytosol] | several | - | WP_015005126.1 or WP_015006933.1 | -
SO4t4 2 | 2 Sodium [extracellular space] + Sulfate [extracellular space] → 2 Sodium [cytosol] + Sulfate [cytosol] | several | - | WP_016390439.1 | -
Spermidine transport out via proton antiport | Spermidine [cytosol] + H+ [extracellular space] → H+ [cytosol] + Spermidine [extracellular space] | several | - | WP_015005042.1 | -
Xanthosine transport in via proton symport | H+ [extracellular space] + Xanthosine [extracellular space] ⇌ H+ [cytosol] + Xanthosine [cytosol] | several | - | - | -